Pathway: Benzoate degradation - Geosporobacter ferrireducens
KEGG pathway gfe00362
Organism: Geosporobacter ferrireducens (Prokaryotes > Bacteria > Clostridia > Geosporobacter)
Genes are placed on KEGG's reference pathway by orthology. The organism may not use every step.
Class: Metabolism > Xenobiotics biodegradation and metabolism

Reactions
- 2-Hydroxy-2,4-pentadienoate => 4-Hydroxy-2-oxopentanoate. 2-Hydroxy-2,4-pentadienoate + H2O <=> 4-Hydroxy-2-oxopentanoate (R02601, EC 4.2.1.80). Catalysed by 2-keto-4-pentenoate hydratase: Gferi_17965.
- 4-Hydroxy-2-oxopentanoate => Acetaldehyde + Pyruvate. Acetaldehyde + Pyruvate <=> 4-Hydroxy-2-oxopentanoate (R00750, EC 4.1.3.39). Catalysed by 4-hydroxy 2-oxovalerate aldolase: Gferi_17975.
- Acetaldehyde <=> Acetyl-CoA. Acetaldehyde + CoA + NAD+ <=> Acetyl-CoA + NADH + H+ (R00228, EC 1.2.1.10). Catalysed by acetaldehyde dehydrogenase: Gferi_17970.
- 3-Oxoadipyl-CoA => Succinyl-CoA + Acetyl-CoA. Succinyl-CoA + Acetyl-CoA <=> CoA + 3-Oxoadipyl-CoA (R00829, EC 2.3.1.16). Catalysed by acetyl-CoA acyltransferase: Gferi_18175.
- 2-Carboxy-2,5-dihydro-5-oxofuran-2-acetate <=> 2-Oxo-2,3-dihydrofuran-5-acetate. 2-Carboxy-2,5-dihydro-5-oxofuran-2-acetate <=> 2-Oxo-2,3-dihydrofuran-5-acetate + CO2 (R03470, EC 4.1.1.44). Catalysed by 4-carboxymuconolactone decarboxylase: Gferi_25050.
- Parapyruvate => Pyruvate. Parapyruvate <=> 2 Pyruvate (R00008, EC 4.1.3.17). Catalysed by 4-hydroxy-4-methyl-2-oxoglutarate aldolase: Gferi_18185.
- 3-Hydroxypimeloyl-CoA => 3-Oxopimeloyl-CoA. 3-Hydroxypimeloyl-CoA + NAD+ <=> 3-Oxopimeloyl-CoA + NADH + H+ (R05305, EC 1.1.1.35). Catalysed by 3-hydroxyacyl-CoA dehydrogenase: Gferi_18170.
- 3-Oxopimeloyl-CoA => Glutaryl-CoA. 3-Oxopimeloyl-CoA + CoA <=> Glutaryl-CoA + Acetyl-CoA (R05586, EC 2.3.1.16). Catalysed by acetyl-CoA acyltransferase: Gferi_18175.
- (S)-3-Hydroxybutanoyl-CoA => Acetoacetyl-CoA. (S)-3-Hydroxybutanoyl-CoA + NADP+ <=> Acetoacetyl-CoA + NADPH + H+ (R01976, EC 1.1.1.157). Catalysed by 3-hydroxybutyryl-CoA dehydrogenase: Gferi_09725, Gferi_16690.
- Acetoacetyl-CoA => Acetyl-CoA. 2 Acetyl-CoA <=> CoA + Acetoacetyl-CoA (R00238, EC 2.3.1.16, 2.3.1.9). Catalysed by acetyl-CoA C-acetyltransferase: Gferi_08250, Gferi_10190, Gferi_11155, Gferi_11720; acetyl-CoA acyltransferase: Gferi_18175.
- Glutaconyl-1-CoA => Crotonoyl-CoA. Glutaconyl-1-CoA <=> Crotonoyl-CoA + CO2 (R03028, EC 1.3.8.6, 7.2.4.5). Catalysed by carboxybiotin decarboxylase: Gferi_08050, Gferi_16905; glutaconyl-CoA/methylmalonyl-CoA decarboxylase subunit gamma: Gferi_08055, Gferi_16900; glutaconyl-CoA/methylmalonyl-CoA decarboxylase subunit delta: Gferi_08060, Gferi_16895.
- (1E)-4-Oxobut-1-ene-1,2,4-tricarboxylate => 4-Carboxy-4-hydroxy-2-oxoadipate. 4-Carboxy-4-hydroxy-2-oxoadipate <=> (1E)-4-Oxobut-1-ene-1,2,4-tricarboxylate + H2O (R04478, EC 4.2.1.83). Catalysed by 4-oxalomesaconate hydratase: Gferi_14375.
- 4-Carboxy-4-hydroxy-2-oxoadipate <=> Oxaloacetate + Pyruvate (R00350, EC 4.1.3.17). Catalysed by 4-hydroxy-4-methyl-2-oxoglutarate aldolase: Gferi_18185.

Compounds on the reference map, across all species
Pyruvate; Acetyl-CoA; Oxaloacetate; Acetaldehyde; Catechol; Succinyl-CoA; Phenol; 4-Hydroxybenzoate; Benzoate; 2,3-Dihydroxybenzoate; 3,4-Dihydroxybenzoate; Acetoacetyl-CoA; Benzoyl-CoA; Glutaryl-CoA; Hydroquinone; 3-Hydroxybenzoate; 2-Hydroxy-2,4-pentadienoate; 2,5-Dihydroxybenzoate; 2-Hydroxymuconate semialdehyde; 3-Oxoadipate; Crotonoyl-CoA; Pimeloyl-CoA; (S)-3-Hydroxybutanoyl-CoA; 3-Carboxy-cis,cis-muconate; 2-Carboxy-2,5-dihydro-5-oxofuran-2-acetate; Benzene; Resorcinol; 2-Maleylacetate; 3-Oxoadipyl-CoA; Glutaconyl-1-CoA; cis,cis-Muconate; 2-Hydroxymuconate; 4-Methoxybenzoate; Benzene-1,2,4-triol; 4-Hydroxybenzoyl-CoA; gamma-Oxalocrotonate; 2-Oxo-2,3-dihydrofuran-5-acetate; 4-Hydroxy-2-oxopentanoate; 2-Pyrone-4,6-dicarboxylate; 3-Hydroxy-cis,cis-muconate; 4-Oxocyclohexanecarboxylate; cis-1,2-Dihydrobenzene-1,2-diol; 4-Carboxy-4-hydroxy-2-oxoadipate; (1E,3E)-4-Hydroxybuta-1,3-diene-1,2,4-tricarboxylate; trans-4-Hydroxycyclohexanecarboxylate; (1E)-4-Oxobut-1-ene-1,2,4-tricarboxylate; 3-Carboxy-2-hydroxymuconate semialdehyde; 4-Carboxy-2-hydroxymuconate semialdehyde; 3-Carboxy-2,5-dihydro-5-oxofuran-2-acetate; 2-Hydroxy-2-hydropyrone-4,6-dicarboxylate; Parapyruvate; 4-Methylene-2-oxoglutarate; (1R,6S)-1,6-Dihydroxycyclohexa-2,4-diene-1-carboxylate; Cyclohexa-1,5-diene-1-carbonyl-CoA; 2-Aminobenzenesulfonate; 3-Sulfocatechol; 3-Hydroxypimeloyl-CoA; 3-Oxopimeloyl-CoA; 6-Carboxyhex-2-enoyl-CoA; 6-Hydroxycyclohex-1-ene-1-carbonyl-CoA; Cyclohexa-2,5-diene-1-carbonyl-CoA; Cyclohexa-1,4-diene-1-carbonyl-CoA; Cyclohex-1-ene-1-carbonyl-CoA; 2-Hydroxycyclohexane-1-carbonyl-CoA; 2-Oxocyclohexane-1-carbonyl-CoA; 6-Oxocyclohex-1-ene-1-carbonyl-CoA; Cyclohexane-1-carboxylate; Cyclohexane-1-carbonyl-CoA; 5-Carboxy-2-pentenoyl-CoA; (S)-5-Oxo-2,5-dihydrofuran-2-acetate; 3,4-Didehydroadipyl-CoA; 3,4-Didehydroadipyl-CoA semialdehyde; 2,3-Epoxy-2,3-dihydrobenzoyl-CoA; 2,6-Dihydroxybenzoate; cis-4-Hydroxycyclohexane-1-carboxylate; 4-Oxocyclohex-2-ene-1-carboxylate; 4-Oxocyclohex-2,5-dienecarboxylate

Related pathways
- Glycolysis / Gluconeogenesis; Citrate cycle (TCA cycle); Tyrosine metabolism; Phenylalanine metabolism; Aminobenzoate degradation; Folate biosynthesis
